Organism: Ananas comosus. Proteins placed by automatic annotation (unreviewed entries).

Member: phosphoenolpyruvate carboxykinase (ATP) (EC 4.1.1.49). Genes: LOC109707572 (A0A6P5ETA1), LOC109710186 (A0A6P5F4R2)
  oxaloacetate + ATP = phosphoenolpyruvate + ADP + CO2 [RHEA:18617]

Pathway: gluconeogenesis (carbohydrate biosynthesis) in Ananas comosus.
